Organism: Vibrio ezurae NBRC 102218. Proteins placed by automatic annotation (unreviewed entries).

Member: 3-deoxy-8-phosphooctulonate synthase (EC 2.5.1.55). Genes: kdsA (VEZ01S_32_00110, U3B2X0)
  D-arabinose 5-phosphate + phosphoenolpyruvate + H2O = 3-deoxy-alpha-D-manno-2-octulosonate-8-phosphate + phosphate [RHEA:14053]
Member: Kdo2-lipid IVA acyltransferase (EC 2.3.1.241). Genes: htrB (VEZ01S_45_01050, U3CIH4), htrB (VEZ01S_45_01040, U3CTH4)
  an alpha-Kdo-(2->4)-alpha-Kdo-(2->6)-lipid IVA + a fatty acyl-[ACP] = an alpha-Kdo-(2->4)-alpha-Kdo-(2->6)-(acyl)-lipid IVA + holo-[ACP] [RHEA:69396]
Member: acyl-Kdo2-lipid IVA acyltransferase (EC 2.3.1.243). Genes: msbB (VEZ01S_37_01160, U3AKU1)
  an alpha-Kdo-(2->4)-alpha-Kdo-(2->6)-(acyl)-lipid IVA + a fatty acyl-[ACP] = an alpha-Kdo-(2->4)-alpha-Kdo-(2->6)-lipid A + holo-[ACP] [RHEA:69400]

Pathway: lipopolysaccharide biosynthesis (bacterial outer membrane biogenesis) in Vibrio ezurae NBRC 102218.
